Protein translocation > mitochondrion > outer mitochondrion membrane TOM translocation system > component Tom22
Acer truncatum, MapMan bin assignment (PLAZA 5.0)

Identifier: 23.2.1.4
Parent bin: Protein translocation > mitochondrion > outer mitochondrion membrane TOM translocation system

Genes assigned to this bin (2):
- Atru.chr4.1916
- Atru.chr5.1834
